One subsystem of EMBL GEMs Chlorobium luteolum DSM 273, a genome-scale metabolic model of Chlorobium luteolum DSM 273: 30 reactions and 20 genes.
The model file names no subsystems; reactions are grouped by the subsystem or pathway that their identifiers have in BiGG, VMH, KEGG or MetaCyc, so a group may be only a fragment of its pathway.

1. Calcium / sodium antiporter (1:1)
   Calcium [cytosol] + Sodium [periplasm] ⇌ Sodium [cytosol] + Calcium [periplasm]
   Genes: WP_011357308.1

2. Chloride transport out via proton antiport (2:1) (periplasm)
   H+ [cytosol] + 2 Chloride [periplasm] → 2 Chloride [cytosol] + H+ [periplasm]

3. Fe-enterobactin transport via ABC system (periplasm), EC 3.6.3.34
   ATP [cytosol] + H2O [cytosol] + Fe-enterobactin [periplasm] → ADP [cytosol] + Fe-enterobactin [cytosol] + H+ [cytosol] + Phosphate [cytosol]

4. Fe-enterobactin reduction (Fe(III)-unloading)
   FADH2 + 2 Fe-enterobactin → 2 Enterochelin + FAD + 2 Fe2+ + 2 H+  (cytosol)

5. Iron (Fe+2) transport out via proton antiport (periplasm)
   Fe2+ [cytosol] + H+ [periplasm] → H+ [cytosol] + Fe2+ [periplasm]
   Genes: WP_011357309.1 or WP_011358170.1

6. Iron (II) transport via ABC system (periplasm)
   ATP [cytosol] + H2O [cytosol] + Fe2+ [periplasm] → ADP [cytosol] + Fe2+ [cytosol] + H+ [cytosol] + Phosphate [cytosol]
   Genes: WP_011356931.1

7. Iron (+2) transport in via permease (no H+)
   Fe2+ [periplasm] → Fe2+ [cytosol]
   Genes: WP_011357644.1

8. Enterochelin transport (secretion periplasm)
   Enterochelin [periplasm] + H+ [periplasm] → H+ [cytosol] + Enterochelin [extracellular space]
   Genes: WP_011357435.1

9. Magnesium (Mg+2) ABC transporter (ubtake, periplasm), EC 3.6.3.2
   ATP [cytosol] + H2O [cytosol] + Magnesium [periplasm] → ADP [cytosol] + H+ [cytosol] + Magnesium [cytosol] + Phosphate [cytosol]
   Genes: WP_011357083.1

10. Molybdate transport via ABC system (periplasm), EC 3.6.3.29
   ATP [cytosol] + H2O [cytosol] + Molybdate [periplasm] → ADP [cytosol] + H+ [cytosol] + Molybdate [cytosol] + Phosphate [cytosol]
   Genes: (WP_011358434.1 and WP_011358435.1 and WP_011358436.1) or (WP_011358281.1 and WP_011358282.1 and WP_011358283.1 and WP_011358284.1)

11. Sodium transport out via proton antiport (cytoplasm to periplasm)
   Sodium [cytosol] + H+ [periplasm] → H+ [cytosol] + Sodium [periplasm]
   Genes: WP_011358206.1

12. Ammonia reversible transport (periplasm)
   Ammonium [periplasm] ⇌ Ammonium [cytosol]
   Genes: WP_011356855.1 (can also be spontaneous)

13. Nickle (Ni+2) transport out via proton antiport (periplasm)
   Nickel [cytosol] + H+ [periplasm] → H+ [cytosol] + Nickel [periplasm]
   Genes: WP_011357231.1 or WP_011357309.1 or WP_011358170.1

14. Salmochelin S4 Fe III transport via ABC system periplasm
   ATP [cytosol] + H2O [cytosol] + Salmochelin-S4-Fe-III [periplasm] → ADP [cytosol] + H+ [cytosol] + Phosphate [cytosol] + Salmochelin-S4-Fe-III [cytosol]

15. Salmochelin S4 Fe III reduction Fe III unloading
   FADH2 + 2 Salmochelin-S4-Fe-III → FAD + 2 Fe2+ + 2 H+ + 2 Salmochelin-S4  (cytosol)

16. Salmochelin S4 transport secretion periplasm
   H+ [periplasm] + Salmochelin-S4 [periplasm] → H+ [cytosol] + Salmochelin-S4 [extracellular space]

17. Sulfate transport via ABC system (periplasm), EC 3.6.3.25
   ATP [cytosol] + H2O [cytosol] + Sulfate [periplasm] → ADP [cytosol] + H+ [cytosol] + Phosphate [cytosol] + Sulfate [cytosol]
   Genes: WP_011358281.1 and WP_011358282.1 and WP_011358283.1 and WP_011358284.1

18. Thiosulfate transport via ABC system (periplasm), EC 3.6.3.25
   ATP [cytosol] + H2O [cytosol] + Thiosulfate [periplasm] → ADP [cytosol] + H+ [cytosol] + Phosphate [cytosol] + Thiosulfate [cytosol]
   Genes: WP_011358281.1 and WP_011358282.1 and WP_011358283.1 and WP_011358284.1

19. Cadmium (Cd+2) transport out via proton antiport (periplasm)
   Cadmium [cytosol] + H+ [periplasm] → H+ [cytosol] + Cadmium [periplasm]
   Genes: WP_011357231.1 or WP_011357309.1 or WP_011358170.1

20. Cadmium (+2) transport in via permease (no H+)
   Cadmium [periplasm] → Cadmium [cytosol]
   Genes: WP_011357644.1

21. Cobalt (Co+2) transport out via proton antiport (periplasm)
   Co2+ [cytosol] + H+ [periplasm] → H+ [cytosol] + Co2+ [periplasm]
   Genes: WP_011357231.1 or WP_011357309.1 or WP_011358170.1

22. Cobalt transport in via permease (no H+)
   Co2+ [periplasm] → Co2+ [cytosol]
   Genes: WP_011357644.1

23. Copper (Cu+2) ABC transporter (periplasm), EC 3.6.3.4
   ATP [cytosol] + Cu2+ [cytosol] + H2O [cytosol] → ADP [cytosol] + H+ [cytosol] + Phosphate [cytosol] + Cu2+ [periplasm]
   Genes: WP_011357964.1

24. Copper transport in via permease (no H+)
   Cu2+ [periplasm] → Cu2+ [cytosol]
   Genes: WP_011357644.1

25. Potassium transport in via proton symport (periplasm)
   H+ [periplasm] + Potassium [periplasm] → H+ [cytosol] + Potassium [cytosol]
   Genes: WP_011358730.1

26. Potassium transport out via proton antiport (periplasm)
   Potassium [cytosol] + H+ [periplasm] → H+ [cytosol] + Potassium [periplasm]
   Genes: WP_011357421.1

27. Manganese (Mn+2) transport out via proton antiport (periplasm)
   Mn2+ [cytosol] + H+ [periplasm] → H+ [cytosol] + Mn2+ [periplasm]
   Genes: WP_011357231.1 or WP_011357309.1 or WP_011358170.1

28. Manganese transport in via permease (no H+)
   Mn2+ [periplasm] → Mn2+ [cytosol]
   Genes: WP_011357644.1

29. Zinc (Zn+2) transport out via proton antiport (periplasm)
   Zinc [cytosol] + H+ [periplasm] → H+ [cytosol] + Zinc [periplasm]
   Genes: WP_011357231.1 or WP_011357309.1 or WP_011358170.1

30. Zinc transport in via permease (no H+)
   Zinc [periplasm] → Zinc [cytosol]
   Genes: WP_011357644.1

Subsystem: Inorganic Ion Transport and Metabolism